L-phenylalanine degradation in Acromyrmex insinuator

Class: Amino-acid degradation. Proteins placed by automatic annotation (unreviewed entries).

Sub-pathway: acetoacetate and fumarate from L-phenylalanine
Step 2 of 6: tyrosine transaminase (EC 2.6.1.5); aromatic-amino-acid transaminase (EC 2.6.1.57). Genes: Tat (G6Z75_0007380, A0A836ELL1)
  L-tyrosine + 2-oxoglutarate = 3-(4-hydroxyphenyl)pyruvate + L-glutamate [RHEA:15093]
Step 4 of 6: homogentisate 1,2-dioxygenase (EC 1.13.11.5). Genes: Hgo (G6Z75_0010436, A0A836JGD6)
  homogentisate + O2 = 4-maleylacetoacetate + H(+) [RHEA:15449]
Step 5 of 6: maleylacetoacetate isomerase (EC 5.2.1.2). Genes: Gstz2_1 (G6Z75_0002399, A0A836EAE8), Gstz2_0 (G6Z75_0002398, A0A836EHV0)
  4-maleylacetoacetate = 4-fumarylacetoacetate [RHEA:14817]
Step 6 of 6: fumarylacetoacetase (EC 3.7.1.2). Genes: Fah (G6Z75_0004565, A0A836E978)
  4-fumarylacetoacetate + H2O = acetoacetate + fumarate + H(+) [RHEA:10244]
